EMBL GEMs Parasaccharibacter apium G7 7 3c, a genome-scale metabolic model of Parasaccharibacter apium G7 7 3c: subsystems with one or two reactions
The model file names no subsystems; reactions are grouped by the subsystem or pathway that their identifiers have in BiGG, VMH, KEGG or MetaCyc, so a group may be only a fragment of its pathway.

Carbohydrate Metabolism
- (S)-2-Acetolactate + H+ -> CO2 + R Acetoin in the cytosol. Acetolactate decarboxylase (EC 4.1.1.5), encoded by WP_043559857.1.

Nucleotide Metabolism
- AMP + Inorganic triphosphate <-> ADP + Diphosphate in the cytosol. Adenylate kinase (Inorganic triphosphate) (EC 2.7.4.3), encoded by WP_043557861.1.
- ATP + Ammonium + UTP -> ADP + CTP + 2 H+ + Phosphate in the cytosol. CTP synthase  NH3 (EC 6.3.4.2), encoded by WP_043560366.1.

Nucleotides
- DAMP + DATP <-> 2 DADP in the cytosol. Adenylate kinase (d form), encoded by WP_043557861.1.
- ATP + H+ + Sulfate -> Adenosine 5'-phosphosulfate + Diphosphate in the cytosol. Sulfate adenylyltransferase (EC 2.7.7.4), encoded by WP_043558821.1 and WP_081562499.1.

Purine metabolism (De novo)
- 5-amino-1-(5-phospho-D-ribosyl)imidazole + ATP + CO2 + H2O -> 5-amino-1-(5-phospho-D-ribosyl)imidazole-4-carboxylate + ADP + 2 H+ + Phosphate in the cytosol. Phosphoribosylaminoimidazole carboxylase  ATP dependent, encoded by WP_043560177.1 and WP_043560180.1.

TCA cycle
- NAD+ + Dihydrolipoamide -> H+ + NADH + Lipoamide in the cytosol. Pyruvate dehydrogenase (dihydrolipoamide dehydrogenase) reversible (EC 1.8.1.4), no gene assigned.
- 2-Oxoglutarate + H+ + Lipoamide <-> CO2 + S Succinyldihydrolipoamide in the cytosol. Oxoglutarate dehydrogenase (lipoamide) (EC 1.2.4.2), encoded by WP_081562492.1.

Glycerolipid metabolism
- D-Glyceraldehyde + H+ + NADPH -> Glycerol + NADP+ in the cytosol. Alcohol dehydrogenase  glycerol  NADP (EC 1.1.1.72), encoded by WP_043558659.1 or WP_081562594.1.

Redox Metabolism
- Formaldehyde + H2O + NAD+ -> Formate + 2 H+ + NADH in the cytosol. Aldehyde dehydrogenase  formaldehyde  NAD (EC 1.2.1.46), encoded by WP_081562802.1.

Cellulose Metabolism
- Phosphate + Cellobiose <-> D-Glucose 1-phosphate + D-Glucose in the cytosol. Cellobiose phosphorylase (EC 2.4.1.20), no gene assigned.

Vitamins and Cofactor Biosynthesis
- 2 S-Adenosyl-L-methionine + Coproporphyrinogen III + 2 NADPH + 2 Ferredoxin (oxidized form 4:2) -> 2 CO2 + 2 5'-Deoxyadenosine + 2 H+ + 2 L-Methionine + 2 NADP+ + Protoporphyrinogen IX + 2 Ferredoxin (reduced form 4:2) in the cytosol. Oxygen Independent coproporphyrinogen-III oxidase, encoded by WP_081562600.1.
- D-4'-Phosphopantothenate + CTP + L-Cysteine -> N-((R)-4-Phosphopantothenoyl)-L-cysteine + CDP + H+ + Phosphate in the cytosol. Phosphopantothenate-cysteine ligase (EC 6.3.2.5), encoded by WP_081563157.1.

Purine metabolism
- ATP + Deoxyadenosine -> ADP + DAMP + H+ in the cytosol. Deoxyadenosine kinase (EC 2.7.1.76), no gene assigned.
- ATP + Deoxyguanosine -> ADP + DGMP + H+ in the cytosol. Deoxyguanosine kinase (EC 2.7.1.113, 2.7.1.145, 2.7.1.74), no gene assigned.

Pyrimidine metabolism
- CTP + H+ + H2O -> Ammonium + UTP in the cytosol. DCTP deaminase (EC 3.5.4.13), encoded by WP_043558674.1.
- DUMP + H+ + 5,10-Methylenetetrahydrofolate + NADPH -> DTMP + NADP+ + 5,6,7,8-Tetrahydrofolate in the cytosol. Thymidylate synthase (FAD dependent) (EC 2.1.1.148), encoded by WP_043558921.1.

Secondary transporters
- 2-Dehydro-3-deoxy-D-gluconate [extracellular space] + H+ [extracellular space] <-> 2-Dehydro-3-deoxy-D-gluconate [cytosol] + H+ [cytosol]. 2-dehydro-3-deoxy-D-gluconate transport via proton symport, reversible, no gene assigned.

Riboflavin metabolism
- GTP + 3 H2O -> Formate + 2 H+ + Diphosphate + 2 5 Diamino 6 hydroxy 4 5 phosphoribosylamino pyrimidine in the cytosol. GTP cyclohydrolase II, encoded by WP_081563324.1.
- H+ + H2O + 2 5 Diamino 6 hydroxy 4 5 phosphoribosylamino pyrimidine -> 5-Amino-6-(5'-phosphoribosylamino)uracil + Ammonium in the cytosol. Diaminohydroxyphosphoribosylaminopyrimidine deaminase, encoded by WP_081563325.1.

Lysine metabolism
- 2-Oxoglutarate + D-Lysine <-> D-Glutamate + 6-Amino-2-oxohexanoate in the cytosol. D Lysine2 oxoglutarate aminotransferase, encoded by WP_081563349.1.
- Pyruvate + D-Lysine <-> D-Alanine + 6-Amino-2-oxohexanoate in the cytosol. D Lysinepyruvate aminotransferase, encoded by WP_081563349.1.

Photosynthesis
- H+ + NADP+ + 2 Reduced ferredoxin <-> NADPH + 2 Oxidized ferredoxin in the cytosol. Ferredoxin---NADP+ reductase (EC 1.18.1.2), no gene assigned.

Glycolysis
- FAD [cytosol] + D-Gluconate [periplasm] <-> FADH2 [cytosol] + 2-Dehydro-D-gluconate [periplasm]. GADktpp (EC 1.1.99.3), encoded by WP_043559355.1 and WP_081562916.1.

Central Metabolism
- H+ + NADPH + Succinic semialdehyde <-> Gamma-hydroxybutyrate + NADP+ in the cytosol. Gamma-hydroxybutyrate dehydrogenase (NADPH) (EC 1.1.1.-, 1.1.1.), encoded by WP_081563003.1.
- Myo-Inositol + NAD+ -> H+ + NADH + 2-Inosose in the cytosol. Inositol 2-dehydrogenase (EC 1.1.1.18), encoded by WP_052349072.1.

Galactose metabolism
- H2O + Tryptophanyl-beta-D-glucuronide -> D-Glucuronate + H+ + L-Tryptophan in the cytosol. Beta-glucuronidase (tryptophanyl), no gene assigned.
- L-Tryptophan + UDP-D-glucuronate <-> UDP + Tryptophanyl-beta-D-glucuronide in the cytosol. Glucuronosyltransferase (tryptophanyl), no gene assigned.

Glyoxylate Metabolism
- ATP + (R)-Glycerate -> 3-Phospho-D-glycerate + ADP + H+ in the cytosol. Glycerate kinase (EC 2.7.1.31), encoded by WP_081562658.1.
- Glyoxylate + H+ + NADH -> Glycolate + NAD+ in the cytosol. Glycolate dehydrogenase (NAD) (EC 1.1.1.79), encoded by WP_081563003.1.

Calvin cycle/Pentose phosphate pathway
- (R)-S-Lactoylglutathione <-> Reduced glutathione + Methylglyoxal in the cytosol. Glyoxalase I; Ni-dependent (EC 4.4.1.5), encoded by WP_043560652.1.

Glutathione metabolism
- 2 Reduced glutathione + Hydrogen peroxide -> Oxidized glutathione + 2 H2O in the cytosol. Glutathione peridoxase (EC 1.11.1.9), encoded by WP_043560564.1.
- ATP + 2 H2O + 5-Oxoproline -> ADP + L-Glutamate + H+ + Phosphate in the cytosol. 5-Oxoproline amidohydrolase (ATP-hydrolysing) (ir) (EC 3.5.2.9), no gene assigned.

Other Amino Acid Metabolism
- L-Alanine + Reduced glutathione -> Cys-Gly + 5 L Glutamyl L alanine in the cytosol. G glutamyltransferase (EC 2.3.2.2), encoded by WP_081562848.1.

Tyrosine metabolism
- 2-Hydroxyhepta-2-4-dienedioate <-> 2-Oxohept-3-ene-1,7-dioate in the cytosol. 2-hydroxyhepta-2,4-diene-1,7-dioate isomerase, encoded by WP_043559873.1.

Citrate cycle (TCA cycle)
- Isocitrate + NAD+ <-> 2-Oxoglutarate + CO2 + NADH in the cytosol. Isocitrate dehydrogenase (NAD) (EC 1.1.1.41), encoded by WP_081562958.1.

Polyprenyl Metabolism
- 2-C-methyl-D-erythritol 2,4-cyclodiphosphate + H+ -> 1-hydroxy-2-methyl-2-(E)-butenyl 4-diphosphate + H2O in the cytosol. 2C-methyl-D-erythritol 2,4 cyclodiphosphate dehydratase, encoded by WP_043559955.1.

NAD Metabolism
- ATP + Deamino-NAD+ + L-Glutamine + H2O -> AMP + L-Glutamate + H+ + NAD+ + Diphosphate in the cytosol. Nicotinate-mononucleotide adenylyltransferase (EC 6.3.5.1), encoded by WP_081563336.1.

Biomass and maintenance functions
- ATP + H2O -> ADP + H+ + Phosphate in the cytosol. Nucleoside-triphosphatase (ATP) (EC 3.6.4.9), encoded by WP_043560846.1 or WP_081562487.1.
- ATP + H2O -> ADP + H+ + Phosphate in the cytosol. ATP maintenance requirement (EC 3.6.1.15, 3.6.1.3, 3.6.1.5), spontaneous (no gene).

Nitrite metabolism
- Nitrate + Reduced thioredoxin -> H2O + Nitrite + Oxidized thioredoxin in the cytosol. NTRARz, encoded by WP_043559605.1.

Arabinogalactan biosynthesis
- DTDP-L-rhamnose + Undecaprenyl diphospho N-acetyl-glucosamine -> DTDP + H+ + Rhamanosyl-N-acetylglucosamyl-undecaprenyl diphosphate in the cytosol. Rhamnosyltransferase (LPS O16 antigen biosynthesis), no gene assigned.

Amino Acid Metabolism
- N2-Acetyl-L-ornithine + L-Glutamate <-> N-Acetyl-L-glutamate + Ornithine in the cytosol. Ornithine transacetylase (EC 2.3.1.35), encoded by WP_043560878.1.

Aromatic Acid Breakdown
- Phenylacetic acid [extracellular space] <-> Phenylacetic acid [periplasm]. Phenylacetic acid transport via outer membrane porin, encoded by WP_052348982.1.

Propanoate metabolism
- ATP + Bicarbonate + Propanoyl-CoA -> ADP + H+ + (S)-Methylmalonyl-CoA + Phosphate in the cytosol. Propionyl-CoA carboxylase (EC 6.4.1.3), no gene assigned.

Respiration
- ATP + Diphosphate -> ADP + Inorganic triphosphate in the cytosol. Polyphosphate kinase, encoded by WP_081563460.1.

Nucleotides and nucleic acids
- ATP + N2-Formyl-N1-(5-phospho-D-ribosyl)glycinamide + L-Glutamine + H2O -> ADP + 2-(Formamido)-N1-(5-phospho-D-ribosyl)acetamidine + L-Glutamate + 2 H+ + Phosphate in the cytosol. Phosphoribosylformylglycinamidine synthase (EC 6.3.5.3), encoded by WP_043560318.1 and WP_043560321.1 and WP_081563104.1.
- ATP + 2-(Formamido)-N1-(5-phospho-D-ribosyl)acetamidine -> ADP + 5-amino-1-(5-phospho-D-ribosyl)imidazole + H+ + Phosphate in the cytosol. Phosphoribosylaminoimidazole synthetase (EC 6.3.3.1), encoded by WP_043561347.1.

Vitamin B6 metabolism
- O2 + Pyridoxine -> Hydrogen peroxide + Pyridoxal in the cytosol. Pyridoxine oxidase (EC 1.4.3.5), encoded by WP_052349169.1.

Pyridoxine Metabolism
- 2 Hydrogen peroxide + Pyridoxamine -> 2 H2O + Ammonium + 0.5 O2 + Pyridoxal in the cytosol. Pyridoxal oxidase (EC 1.4.3.5), encoded by WP_052349169.1.

Alternate Carbon source
- H2O + Raffinose -> D-Fructose + Melibiose in the periplasm. Raffinose hydrolase (EC 3.2.1.26), no gene assigned.

Pentose and glucuronate interconversions
- H+ [extracellular space] + Ribitol [extracellular space] -> H+ [cytosol] + Ribitol [cytosol]. Ribitol transport in via proton symporter, encoded by WP_081563132.1.
- NAD+ + Ribitol <-> H+ + NADH + D-Ribulose in the cytosol. Ribitol dehydrogenase (EC 1.1.1.56), no gene assigned.

Glyoxylate and dicarboxylate metabolism
- Glyoxylate + L-Serine <-> Glycine + Hydroxypyruvate in the cytosol. Serine-glyoxilate aminotransferase (EC 2.6.1.45), no gene assigned.

Oxidoreduction of electron transfer metabolites
- H+ + NADPH + Succinyl-CoA <-> CoA + NADP+ + Succinic semialdehyde in the cytosol. Succinyl-coA reductase (NADPH) (EC 1.2.1.76), no gene assigned.

Cofactor and Prosthetic Group Metabolism
- Hydrogen peroxide + Reduced thioredoxin -> 2 H2O + Oxidized thioredoxin in the cytosol. Hydrogen peroxide reductase (thioredoxin) (EC 1.11.1.16), encoded by (WP_043558061.1 and WP_081562936.1) or (WP_081562898.1 and WP_081562936.1).

Tryptophan metabolism
- 2-Oxoglutarate + L-Tryptophan <-> L-Glutamate + Indolepyruvate in the cytosol. Tryptophan transaminase (EC 2.6.1.27), encoded by WP_081563349.1.

Aromatic Compounds Degradation, Toluene Pathway
- H+ + NADH + O2 + Toluene -> H2O + NAD+ + Benzyl alcohol in the cytosol. Toluene monooxygenase  pWW0 (EC 1.14.13, 1.14.13.), no gene assigned.